Organism: Micromonas pusilla CCMP1545
Source: MpusillaCyc enzyme list, placed on PMN pathways by enzyme name (computationally predicted pathway/genome database)

Reactions in order:
1. formate + CTP + H+ => dCTP + CO2 + H2O (EC 1.1.98.6)
   no enzyme is linked to this step in the database
2. H+ + H2O + dCTP => ammonium + dUTP (EC 3.5.4.13)
   no enzyme is linked to this step in the database
3. formate + UTP + H+ => dUTP + CO2 + H2O (EC 1.1.98.6)
   no enzyme is linked to this step in the database
4. dUTP + H2O => H+ + dUMP + diphosphate (EC 3.6.1.23, 3.6.1.9)
   enzyme: dUTP diphosphatase, encoded by MICPUC2.EUGENE.0000160364
   follows step 2
5. a 5,10-methylenetetrahydrofolate + dUMP => dTMP + a 7,8-dihydrofolate (EC 2.1.1.45)
   enzyme: thymidylate synthase, encoded by MICPUC2.EUGENE.0000030610
6. ATP + dTMP => ADP + dTDP (EC 2.7.4.12, 2.7.4.13, 2.7.4.9)
   enzyme: dTMP kinase, encoded by FGENESH3_KG.C_40065
7. ATP + dTDP => ADP + dTTP (EC 2.7.4.6)
   no enzyme is linked to this step in the database
8. CDP + a reduced NrdH glutaredoxin-like protein => dCDP + an oxidized NrdH glutaredoxin-like protein + H2O (EC 1.17.4.1)
   no enzyme is linked to this step in the database
   follows step 12
9. UDP + a reduced NrdH glutaredoxin-like protein => dUDP + an oxidized NrdH glutaredoxin-like protein + H2O (EC 1.17.4.1)
   no enzyme is linked to this step in the database
10. UDP + a reduced thioredoxin => dUDP + an oxidized thioredoxin + H2O (EC 1.17.4.1)
   enzyme: ribonucleoside-diphosphate reductase, encoded by GENEWISE1.C_2_T30144, E_GW1.5.775.1, GENEWISE1PLUS.C_1_T20248
11. ATP + dUDP => ADP + dUTP (EC 2.7.4.6)
   no enzyme is linked to this step in the database
12. H2O + CTP => H+ + phosphate + CDP (EC 3.6.1.15)
   no enzyme is linked to this step in the database
13. CDP + a reduced thioredoxin => dCDP + an oxidized thioredoxin + H2O (EC 1.17.4.1)
   enzyme: ribonucleoside-diphosphate reductase, encoded by GENEWISE1.C_2_T30144, E_GW1.5.775.1, GENEWISE1PLUS.C_1_T20248
14. ATP + dCDP => ADP + dCTP (EC 2.7.4.6)
   no enzyme is linked to this step in the database

Genes (6): MICPUC2.EUGENE.0000160364, MICPUC2.EUGENE.0000030610, FGENESH3_KG.C_40065, GENEWISE1.C_2_T30144, E_GW1.5.775.1, GENEWISE1PLUS.C_1_T20248

The pathway described above is: superpathway of pyrimidine deoxyribonucleotides de novo biosynthesis (E. coli)

Identifier: PWY0-166
Pathway class: Pyrimidine Deoxyribonucleotide De Novo Biosynthesis
Sub-pathways: pyrimidine deoxyribonucleotides de novo biosynthesis II; pyrimidine deoxyribonucleotides de novo biosynthesis I
Evidence in the reference record: experimental

Summary (from the reference record of this pathway):
General background: The de novo biosynthesis of pyrimidine deoxyribonucleotides concerns the conversion and interconversion of the pyrimidine ribonucleotides, i.e. UDP and CDP (compare pyrimidine ribonucleotides interconversion) to their various deoxy derivatives. Pyrimidine deoxyribonucleotides are building stones of the DNA and are involved in many other cellular processes considered of vital importance for plant growth and development [PMID 16669783] [PMID 14977572]. About the pathway: Many of the enzymes involved in this pathway have not yet been characterized in Arabidopsis thaliana or in other plants in general. Insofar the pathway as a whole is not fully supported by the scientific literature. Some of the enzymes such as nucleoside-diphosphate kinases (NDK's) contributing to the depicted pathway may overlap functionally with other similar pathways. The AtNDK-2 participating in the modification of pyrimidine and purine nucleotides [PMID 12506203] [PMID 15465053] has been identified and characterized in Arabidopsis thaliana, however, the full biochemical scope in terms of suitable substrates and involvement in other biosyntheses still awaits further research. It has already been shown that NDK's influence phytochrome mediated growth and developmental processes [PMID 15561724], interact with mitogen-activated protein kinases (MAPKs) to mitigate environmental stress caused by reactive oxygen species (ROS) [PMID 12506203] and are involved in auxin-regulated processes [PMID 15927941]. The bi-functional dihydrofolat reductase (DHFR)/thymidylate synthase (TS) involved in the interconversion of dUMP and dTMP pyrimidines has been identified in Arabidopsis however its biochemically characterization remains to be carried out [PMID 8374616]. One of the enzymes committed to catalyze the first steps in this pathway, the interconversion of pyrimidines such as UDP and CDP to their deoxygenated form, i.e. ribonucleotide reductase (RNR - EC 1.17.4.1) has been found to form a heterodimer consisting of two R1 (large subunit) and two R2 (small subunit) components. The large subunit of RNR is encoded by a single gene in Arabidopsis [PMID 7821432] whereas the small subunit of RNR is encoded by a small gene family of three genes [PMID 16399800]. Both subunits have been isolated and characterized [PMID 17346262] and their molecular function to express ribonucleotide reductase activity demonstrated as a protein complex [PMID 10542051].
